One subsystem of EMBL GEMs Thermus oshimai JL 2, a genome-scale metabolic model of Thermus oshimai JL 2: 11 reactions and 10 genes.
The model file names no subsystems; reactions are grouped by the subsystem or pathway that their identifiers have in BiGG, VMH, KEGG or MetaCyc, so a group may be only a fragment of its pathway.

1. Acyl Carrier Protein Synthase, EC 3.6.1.-
   CoA + H2O → 2 H+ + Pantetheine 4'-phosphate + Adenosine 3',5'-bisphosphate  (cytosol)
   Genes: WP_016328307.1

2. Futalosine synthase
   Chorismate + H+ + IMP + Phosphoenolpyruvate → CO2 + 2 Phosphate + Pyruvate + Futalosine  (cytosol)
   Genes: WP_016328836.1

3. Futalosine hydrolase, EC 3.2.2.26
   H2O + Futalosine → Hypoxanthine + De-hypoxanthine futalosine  (cytosol)
   Genes: WP_016329035.1

4. Dehypoxanthinylfutalosine cyclase
   2 S-Adenosyl-L-methionine + 2 Flavodoxin reduced + De-hypoxanthine futalosine → 2 5'-Deoxyadenosine + 2 Flavodoxin semi oxidized + 2 L-Methionine + Cyclic de-hypoxanthine futalosine  (cytosol)
   Genes: WP_016328837.1 or WP_016328875.1

5. 1,4-dihydroxy-6-naphthoate synthase
   Cyclic de-hypoxanthine futalosine → 1,4-Dihydroxy-2-naphthoate + D-Glyceraldehyde  (cytosol)
   Genes: WP_016328889.1

6. Hydroxymethylpyrimidine kinase (CTP)
   4-Amino-5-hydroxymethyl-2-methylpyrimidine + CTP → 4-Amino-2-methyl-5-phosphomethylpyrimidine + CDP + H+  (cytosol)
   Genes: WP_015065276.1

7. Hydroxymethylpyrimidine kinase (UTP)
   4-Amino-5-hydroxymethyl-2-methylpyrimidine + UTP → 4-Amino-2-methyl-5-phosphomethylpyrimidine + H+ + UDP  (cytosol)
   Genes: WP_015065276.1

8. Hydroxymethylpyrimidine kinase (GTP)
   4-Amino-5-hydroxymethyl-2-methylpyrimidine + GTP → 4-Amino-2-methyl-5-phosphomethylpyrimidine + GDP + H+  (cytosol)
   Genes: WP_015065276.1

9. Phosphopantothenate-cysteine ligase, EC 6.3.2.5
   D-4'-Phosphopantothenate + CTP + L-Cysteine → N-((R)-4-Phosphopantothenoyl)-L-cysteine + CDP + H+ + Phosphate  (cytosol)
   Genes: WP_016328897.1

10. Oxygen Independent coproporphyrinogen-III oxidase
   2 S-Adenosyl-L-methionine + Coproporphyrinogen III + 2 NADPH + 2 Ferredoxin (oxidized form 4:2) → 2 CO2 + 2 5'-Deoxyadenosine + 2 H+ + 2 L-Methionine + 2 NADP+ + Protoporphyrinogen IX + 2 Ferredoxin (reduced form 4:2)  (cytosol)
   Genes: WP_016330007.1

11. 2C-methyl-D-erythritol 2,4 cyclodiphosphate dehydratase
   2-C-methyl-D-erythritol 2,4-cyclodiphosphate + H+ + Ferredoxin (reduced form 4:2) → 1-hydroxy-2-methyl-2-(E)-butenyl 4-diphosphate + H2O + Ferredoxin (oxidized form 4:2)  (cytosol)
   Genes: WP_016328487.1

Subsystem: Vitamins and Cofactor Biosynthesis